beta-Alanine metabolism in Taeniopygia guttata
Subsystem of Path2Models BMID000000140511, a genome-scale metabolic model of Taeniopygia guttata. It holds 19 reactions and 25 genes.
The model assigns no subsystems; reactions are grouped by the KEGG pathway of their KEGG reaction, so a group may be only a fragment of its pathway. Arrows are two-way because the pipeline did not curate directions.

1. 5,6-Dihydrouracil:NADP+ oxidoreductase (MNXR1810_i), EC 1.3.1.1, 1.3.1.2
   H(+) + uracil + NADPH <=> NADP(+) + 5,6-dihydrouracil  (intracellular)
   Genes: DPYD

2. 5,6-Dihydrouracil amidohydrolase (MNXR1580_i), EC 3.5.2.2
   H2O + 5,6-dihydrouracil <=> H(+) + N-carbamoyl-beta-alaninate  (intracellular)
   Genes: DPYS

3. N-Carbamoyl-beta-alanine amidohydrolase (MNXR5290_i), EC 3.5.1.6
   2 H(+) + H2O + N-carbamoyl-beta-alaninate <=> CO(2) + beta-alanine zwitterion + NH4(+)  (intracellular)
   Genes: UPB1

4. Nalpha-(beta-alanyl)-L-histidine hydrolase (MNXR3788_i), EC 3.4.13.18, 3.4.13.20, 3.4.13.3
   carnosine zwitterion + H2O <=> L-histidine zwitterion + beta-alanine zwitterion  (intracellular)
   Genes: CNDP2 or LOC100232073

5. beta-alanine:2-oxoglutarate aminotransferase (MNXR32735_i), EC 2.6.1.19, 2.6.1.55
   3-oxopropanoate + L-glutamate <=> beta-alanine zwitterion + 2-oxoglutarate  (intracellular)
   Genes: ABAT

6. L-aspartate 1-carboxy-lyase (beta-alanine-forming) (MNXR855_i), EC 4.1.1.11, 4.1.1.15
   H(+) + L-aspartate(1-) <=> CO(2) + beta-alanine zwitterion  (intracellular)
   Genes: GAD1 or GAD2

7. 3-aminopropanal:NAD+ oxidoreductase (MNXR938_i), EC 1.2.1.-, 1.2.1.19, 1.2.1.3, 1.2.1.5, 1.2.1.8
   H2O + 3-ammoniopropanal + NAD(+) <=> 2 H(+) + NADH(2-) + beta-alanine zwitterion  (intracellular)
   Genes: ALDH2 or ALDH7A1 or ALDH9A1 or 100226132 or ALDH1A3 or LOC100232483

8. beta-Alanyl-N(pai)-methyl-L-histidine hydrolase (MNXR10737_i), EC 3.4.13.20, 3.4.13.5
   H2O + anserine zwitterion <=> beta-alanine zwitterion + N(pros)-methyl-L-histidine  (intracellular)
   Genes: LOC100232073

9. L-Alanine:3-oxopropanoate aminotransferase (MNXR738_i), EC 2.6.1.18
   3-oxopropanoate + L-alanine zwitterion <=> beta-alanine zwitterion + pyruvate  (intracellular)
   Genes: ABAT

10. 4-aminobutanal:NAD+ 1-oxidoreductase (MNXR337_i), EC 1.2.1.-, 1.2.1.19, 1.2.1.3
   H2O + 4-ammoniobutanal + NAD(+) <=> 2 H(+) + NADH(2-) + 4-aminobutanoate  (intracellular)
   Genes: ALDH2 or ALDH7A1 or ALDH9A1 or 100226132

11. 3-Oxopropanoate:NAD+ oxidoreductase (decarboxylating, CoA-acetylating) (MNXR3607_i), EC 1.2.1.-, 1.2.1.18, 1.2.1.27
   CoA + 3-oxopropanoate + NAD(+) <=> NADH(2-) + CO(2) + acetyl-CoA(4-)  (intracellular)
   Genes: ALDH6A1

12. malonyl-CoA carboxy-lyase (acetyl-CoA-forming) (MNXR3439_i), EC 4.1.1.9
   H(+) + malonyl-CoA(5-) <=> CO(2) + acetyl-CoA(4-)  (intracellular)
   Genes: MLYCD

13. 3-Oxopropanoate:NADP+ oxidoreductase (decarboxylating, CoA-acetylating) (MNXR5704_i), EC 1.2.1.-, 1.2.1.18
   CO(2) + acetyl-CoA(4-) + NADPH <=> CoA + 3-oxopropanoate + NADP(+)  (intracellular)
   Genes: ALDH6A1

14. 5,6-Dihydrouracil:NAD+ oxidoreductase (MNXR5810_i), EC 1.3.1.1
   H(+) + NADH(2-) + uracil <=> 5,6-dihydrouracil + NAD(+)  (intracellular)
   Genes: DPYD

15. primary-amine oxidase (MNXR17_i), EC 1.4.3.21, 1.4.3.22, 1.4.3.6
   H2O + propane-1,3-diamine + dioxygen <=> NH4(+) + hydrogen peroxide + 3-ammoniopropanal  (intracellular)
   Genes: AOC2

16. S-adenosylmethioninamine:spermidine 3-aminopropyltransferase (MNXR4895_i), EC 2.5.1.16, 2.5.1.22
   H(+) + 5'-S-methyl-5'-thioadenosine + spermine(4+) <=> spermidine(3+) + S-adenosylmethioninaminium  (intracellular)
   Genes: SMS or SRM

17. Propanoyl-CoA:(acceptor) 2,3-oxidoreductase (MNXR55842_i), EC 1.3.8.7, 1.3.99.3
   H(+) + propionyl-CoA(4-) + FAD <=> H(+) + FADH2 + acryloyl-CoA(4-)  (intracellular)
   Genes: ACADM or LOC100229817

18. 3-Hydroxypropionyl-CoA hydro-lyase (MNXR4458_i), EC 4.2.1.116, 4.2.1.17
   H2O + acryloyl-CoA(4-) <=> 3-hydroxypropanoyl-CoA(4-)  (intracellular)
   Genes: EHHADH or ECHS1 or 100223290 or EHHADH

19. R03158 (MNXR160_i), EC 3.1.2.4
   H(+) + CoA + 3-hydroxypropanoate <=> 3-hydroxypropanoyl-CoA(4-) + H2O  (intracellular)
   Genes: HIBCH

Genes: DPYD, DPYS, UPB1, SMS, SRM, ALDH2, ALDH7A1, ALDH9A1, 100226132, CNDP2, LOC100232073, ACADM, LOC100229817, EHHADH, ECHS1, 100223290, HIBCH, MLYCD, ALDH6A1, ABAT, GAD1, GAD2, AOC2, ALDH1A3, LOC100232483